galactolipid synthesis, prokaryotic pathway in Chlorella ohadii
Subsystem of Chlorella Ohadii GEM (fayazsoleymani/c_ohadii_GEM), a genome-scale metabolic model of Chlorella ohadii. It holds 10 reactions and 3 genes.

reaction | equation | compartment | EC | gene rule | PMID
monogalactosyldiacylglycerol synthase | [GL0201] DG(18:1(9Z)/16:0), prokaryotic + UDP-alpha-D-galactose -> [GL0501] MGDG(18:1(9Z)/16:0), prokaryotic + H+ + UDP | chloroplast | - | KAI7838470.1 | -
digalactosyldiacylglycerol synthase | [GL0501] MGDG(18:1(9Z)/16:0), prokaryotic + UDP-alpha-D-galactose -> [GL0501] DGDG(18:1(9Z)/16:0), prokaryotic + H+ + UDP | chloroplast | - | KAI7836746.1 | -
monogalactosyldiacylglycerol synthase | [GL0201] DG(18:0/16:0), prokaryotic + UDP-alpha-D-galactose -> [GL0501] MGDG(18:0/16:0), prokaryotic + H+ + UDP | chloroplast | - | KAI7838470.1 | -
digalactosyldiacylglycerol synthase | [GL0501] MGDG(18:0/16:0), prokaryotic + UDP-alpha-D-galactose -> [GL0501] DGDG(18:0/16:0), prokaryotic + H+ + UDP | chloroplast | - | KAI7836746.1 | -
digalactosyldiacylglycerol synthase | [GL0501] MGDG(18:1(9Z)/16:1(7Z)), prokaryotic + UDP-alpha-D-galactose -> [GL0501] DGDG(18:1(9Z)/16:1(7Z)), prokaryotic + H+ + UDP | chloroplast | - | KAI7836746.1 | -
digalactosyldiacylglycerol synthase | [GL0501] MGDG(18:1(9Z)/16:2(7Z,10Z)), prokaryotic + UDP-alpha-D-galactose -> [GL0501] DGDG(18:1(9Z)/16:2(7Z,10Z)), prokaryotic + H+ + UDP | chloroplast | - | KAI7836746.1 | -
digalactosyldiacylglycerol synthase | [GL0501] MGDG(18:1(9Z)/16:3(7Z,10Z,13Z)), prokaryotic + UDP-alpha-D-galactose -> [GL0501] DGDG(18:1(9Z)/16:3(7Z,10Z,13Z)), prokaryotic + H+ + UDP | chloroplast | - | KAI7836746.1 | -
digalactosyldiacylglycerol synthase | [GL0501] MGDG(18:2(9Z,12Z)/16:4(4Z,7Z,10Z,13Z)), prokaryotic + UDP-alpha-D-galactose -> [GL0501] DGDG(18:2(9Z,12Z)/16:4(4Z,7Z,10Z,13Z)), prokaryotic + H+ + UDP | chloroplast | - | KAI7836746.1 | -
tRXN_2-ACETO-2-HYDROXY-BUTYRATE_ch_cy | (S)-2-aceto-2-hydroxybutanoate [chloroplast] -> (S)-2-aceto-2-hydroxybutanoate [cytoplasm] | several | - | - | -
sn-2 acyl-lipid omega-3 desaturase, chloroplastic_thylakoidPlastid | 2 Reduced-ferredoxins + 2 H+ + oxygen + 1-(9Z-octadecenoyl)-2-(7Z,10Z-hexadecadienoyl)-3-O-beta-D-galactosyl-sn-glycerol -> 2 Oxidized-ferredoxins + 2 H2O + 1-(9Z-octadecenoyl)-2-(7Z,10Z,13Z-hexadecatrienoyl)-3-O-beta-D-galactosyl-sn-glycerol | thylakoidPlastid | - | KAI7841385.1 | - Closed in the default model.